A KEGG organism pathway
Organism: Oceanobacillus zhaokaii (Prokaryotes > Bacteria > Bacilli > Oceanobacillus)
Projected from a reference pathway through KEGG orthologs, so not all of it need apply to this organism.

Reactions:
  D-Glucose 1-phosphate <=> D-Glucose 6-phosphate (R08639, EC 5.4.2.2). Catalysed by phosphoglucomutase: CUC15_15515, CUC15_17840.
  1D-myo-Inositol 3-phosphate => myo-Inositol. 1D-myo-Inositol 3-phosphate + H2O <=> myo-Inositol + Orthophosphate (R01187, EC 3.1.3.25). Catalysed by myo-inositol-1(or 4)-monophosphatase: CUC15_08525, CUC15_19745.
  myo-Inositol => 2,4,6/3,5-Pentahydroxycyclohexanone. myo-Inositol + NAD+ <=> 2,4,6/3,5-Pentahydroxycyclohexanone + NADH + H+ (R01183, EC 1.1.1.18). Catalysed by myo-inositol 2-dehydrogenase / D-chiro-inositol 1-dehydrogenase: iolG (CUC15_16785), iolG (CUC15_16800), iolG (CUC15_16815).
  D-Glucose => D-Glucose 6-phosphate. ATP + D-Glucose <=> ADP + D-Glucose 6-phosphate (R00299, EC 2.7.1.2). Catalysed by glucokinase: CUC15_11235, CUC15_16605.

Name of this pathway: Streptomycin biosynthesis - Oceanobacillus zhaokaii
KEGG pathway ocn00521
Class: Metabolism > Biosynthesis of other secondary metabolites
